UDP-alpha-D-glucuronate biosynthesis in Neomicrococcus lactis

Class: Nucleotide-sugar biosynthesis. Proteins placed by automatic annotation (unreviewed entries).

Sub-pathway: UDP-alpha-D-glucuronate from UDP-alpha-D-glucose
Step 1 of 1: UDP-glucose 6-dehydrogenase (EC 1.1.1.22). Genes: BKA12_000176 (A0A7W9DAJ1)
  UDP-alpha-D-glucose + 2 NAD(+) + H2O = UDP-alpha-D-glucuronate + 2 NADH + 3 H(+) [RHEA:23596]
